L-methionine biosynthesis via salvage pathway in Klebsiella pneumoniae subsp. pneumoniae HS11286

Class: Amino-acid biosynthesis. Proteins placed by automatic annotation (unreviewed entries).

Sub-pathway: S-methyl-5-thio-alpha-D-ribose 1-phosphate from S-methyl-5'-thioadenosine (hydrolase route)
Step 1 of 2: adenosylhomocysteine nucleosidase (EC 3.2.2.9); methylthioadenosine nucleosidase (EC 3.2.2.16). Genes: mtnN (KPHS_09080, A0A0H3GMU4)
  S-methyl-5'-thioadenosine + H2O = 5-(methylsulfanyl)-D-ribose + adenine [RHEA:13617]
  S-adenosyl-L-homocysteine + H2O = S-(5-deoxy-D-ribos-5-yl)-L-homocysteine + adenine [RHEA:17805]
  5'-deoxyadenosine + H2O = 5-deoxy-D-ribose + adenine [RHEA:29859]
Step 2 of 2: S-methyl-5-thioribose kinase (EC 2.7.1.100). Genes: mtnK (KPHS_14630, A0A0H3GPU2)
  5-(methylsulfanyl)-D-ribose + ATP = 5-(methylsulfanyl)-alpha-D-ribose 1-phosphate + ADP + H(+) [RHEA:22312]

Sub-pathway: L-methionine from S-methyl-5-thio-alpha-D-ribose 1-phosphate
Step 1 of 6: S-methyl-5-thioribose-1-phosphate isomerase (EC 5.3.1.23). Genes: mtnA (KPHS_14640, A0A0H3GPS7)
  5-(methylsulfanyl)-alpha-D-ribose 1-phosphate = 5-(methylsulfanyl)-D-ribulose 1-phosphate [RHEA:19989]
  5-deoxy-alpha-D-ribose 1-phosphate = 5-deoxy-D-ribulose 1-phosphate [RHEA:61296]
Step 2 of 6: methylthioribulose 1-phosphate dehydratase (EC 4.2.1.109). Genes: mtnB (KPHS_14720, A0A0H3GJW4)
  5-(methylsulfanyl)-D-ribulose 1-phosphate = 5-methylsulfanyl-2,3-dioxopentyl phosphate + H2O [RHEA:15549]
Step 3 of 6: acireductone synthase (EC 3.1.3.77). Genes: mtnC (KPHS_14820, A0A0H3GJW8)
  5-methylsulfanyl-2,3-dioxopentyl phosphate + H2O = 1,2-dihydroxy-5-(methylsulfanyl)pent-1-en-3-one + phosphate [RHEA:21700]
Step 5 of 6: acireductone dioxygenase (Ni(2+)-requiring) (EC 1.13.11.53); acireductone dioxygenase (Fe(2+)-requiring) (EC 1.13.11.54). Genes: mtnD (KPHS_14810, A0A0H3GTU3)
  1,2-dihydroxy-5-(methylsulfanyl)pent-1-en-3-one + O2 = 3-(methylsulfanyl)propanoate + CO + formate + 2 H(+) [RHEA:14161]
  1,2-dihydroxy-5-(methylsulfanyl)pent-1-en-3-one + O2 = 4-methylsulfanyl-2-oxobutanoate + formate + 2 H(+) [RHEA:24504]
